GDP-L-fucose biosynthesis via de novo pathway in Novosphingobium malaysiense

Class: Nucleotide-sugar biosynthesis. Proteins placed by automatic annotation (unreviewed entries).

Sub-pathway: GDP-L-fucose from GDP-alpha-D-mannose
Step 2 of 2: GDP-L-fucose synthase (EC 1.1.1.271). Genes: fcl (LK12_19255, A0A0B1ZG02)
  GDP-beta-L-fucose + NADP(+) = GDP-4-dehydro-alpha-D-rhamnose + NADPH + H(+) [RHEA:18885]
